Respiratory complex III (cytochrome b-c1) in Citrus clementina

Organism: Citrus clementina. PlantSEED functional roles with their genes and reactions; genes were assigned by protein similarity to curated Arabidopsis enzymes.

Putative ubiquinol-cytochrome c reductase complex core protein I (subunit COR1)
  genes: Ciclev10008040m, Ciclev10025419m
  4 H+ [inside] + 2 Cytochrome c3+ [inside] + Ubiquinol-8 [inside] <=> 4 H+ [outside] + 2 Cytochrome c2+ [inside] + Ubiquinone-8 [inside]
Putative ubiquinol-cytochrome c reductase complex core protein II (subunit COR2)
  genes: Ciclev10011465m
  4 H+ [inside] + 2 Cytochrome c3+ [inside] + Ubiquinol-8 [inside] <=> 4 H+ [outside] + 2 Cytochrome c2+ [inside] + Ubiquinone-8 [inside]
Ubiquinol-cytochrome C reductase iron-sulfur subunit (EC 1.10.2.2)
  genes: Ciclev10005587m, Ciclev10016224m
  4 H+ [inside] + 2 Cytochrome c3+ [inside] + Ubiquinol-8 [inside] <=> 4 H+ [outside] + 2 Cytochrome c2+ [inside] + Ubiquinone-8 [inside]
Ubiquinol-cytochrome c reductase complex subunit 6 (hinge protein)
  genes: Ciclev10002713m, Ciclev10002923m
  4 H+ [inside] + 2 Cytochrome c3+ [inside] + Ubiquinol-8 [inside] <=> 4 H+ [outside] + 2 Cytochrome c2+ [inside] + Ubiquinone-8 [inside]
Ubiquinol-cytochrome c reductase complex subunit 7
  genes: Ciclev10009887m
  4 H+ [inside] + 2 Cytochrome c3+ [inside] + Ubiquinol-8 [inside] <=> 4 H+ [outside] + 2 Cytochrome c2+ [inside] + Ubiquinone-8 [inside]
Ubiquinol-cytochrome c reductase complex subunit 8 (ubiquinone-binding protein QP-C)
  genes: Ciclev10010097m, Ciclev10033444m, Ciclev10013576m
  4 H+ [inside] + 2 Cytochrome c3+ [inside] + Ubiquinol-8 [inside] <=> 4 H+ [outside] + 2 Cytochrome c2+ [inside] + Ubiquinone-8 [inside]
Ubiquinol-cytochrome c reductase complex subunit 9
  genes: Ciclev10013189m
  4 H+ [inside] + 2 Cytochrome c3+ [inside] + Ubiquinol-8 [inside] <=> 4 H+ [outside] + 2 Cytochrome c2+ [inside] + Ubiquinone-8 [inside]
ubiquinol cytochrome C oxidoreductase, cytochrome C1 subunit
  genes: Ciclev10026079m, Ciclev10023388m
  4 H+ [inside] + 2 Cytochrome c3+ [inside] + Ubiquinol-8 [inside] <=> 4 H+ [outside] + 2 Cytochrome c2+ [inside] + Ubiquinone-8 [inside]

Class: Energy